Menaquinone biosynthesis in Corynebacterium humireducens NBRC 106098 = DSM 45392

Class: Quinol/quinone metabolism. Proteins placed by automatic annotation (unreviewed entries).

Sub-pathway: menaquinol from 1,4-dihydroxy-2-naphthoate
Step 1 of 2: 1,4-dihydroxy-2-naphthoate polyprenyltransferase (EC 2.5.1.74). Genes: menA (B842_01555, A0A0B5D530)
  an all-trans-polyprenyl diphosphate + 1,4-dihydroxy-2-naphthoate + H(+) = a 2-demethylmenaquinol + CO2 + diphosphate [RHEA:26478]
Step 2 of 2: demethylmenaquinone methyltransferase (EC 2.1.1.163). Genes: ubiE (B842_01610, A0A0B5D772)
  a 2-demethylmenaquinol + S-adenosyl-L-methionine = a menaquinol + S-adenosyl-L-homocysteine + H(+) [RHEA:42640]

Not placed at a step:
Member: o-succinylbenzoate synthase (EC 4.2.1.113). Genes: menC (B842_01585, A0A0B5D766)
  (1R,6R)-6-hydroxy-2-succinyl-cyclohexa-2,4-diene-1-carboxylate = 2-succinylbenzoate + H2O [RHEA:10196]
Member: 2-succinyl-5-enolpyruvyl-6-hydroxy-3-cyclohexene-1-carboxylic-acid synthase (EC 2.2.1.9). Genes: menD (B842_01595, A0A0B5D031)
  isochorismate + 2-oxoglutarate + H(+) = 5-enolpyruvoyl-6-hydroxy-2-succinyl-cyclohex-3-ene-1-carboxylate + CO2 [RHEA:25593]
Member: 1,4-dihydroxy-2-naphthoyl-CoA synthase (EC 4.1.3.36). Genes: menB (B842_01575, A0A0B5D0K3)
  2-succinylbenzoyl-CoA + H(+) = 1,4-dihydroxy-2-naphthoyl-CoA + H2O [RHEA:26562]
